Organism: Pichia kudriavzevii. Proteins placed by automatic annotation (unreviewed entries).

Sub-pathway: phosphatidylglycerol from CDP-diacylglycerol
Step 1 of 2: CDP-diacylglycerol--glycerol-3-phosphate 1-phosphatidyltransferase (EC 2.7.8.5). Genes: C5L36_0B07110 (A0A099P1R2)
  a CDP-1,2-diacyl-sn-glycerol + sn-glycerol 3-phosphate = a 1,2-diacyl-sn-glycero-3-phospho-(1'-sn-glycero-3'-phosphate) + CMP + H(+) [RHEA:12593]

Pathway: phosphatidylglycerol biosynthesis (phospholipid metabolism) in Pichia kudriavzevii.
